oxalate degradation VI in Paragemmobacter aquarius
Subsystem of Gemmobacter-aquarius (paromita98/RECONSTRUCTION-OF-GENOME-SCALE-METABOLIC-MODEL), a genome-scale metabolic model of Paragemmobacter aquarius. It holds 3 reactions and 1 gene.

1. Oxalate:CoA ligase (AMP-forming), EC 6.2.1.8
   ATP + CoA + Oxalate → PPi + AMP + Oxalyl-CoA  (cytosol)
   Genes: NZ_CP028918_1_2755060_2756082

2. oxalyl-CoA carboxy-lyase (formyl-CoA-forming), EC 4.1.1.8
   H+ + Oxalyl-CoA → CO2 + Formyl-CoA  (cytosol)

3. Formyl-CoA hydrolase, EC 3.1.2.10
   H2O + Formyl-CoA → 2 H+ + CoA + Formate  (cytosol)